ROS detoxification in Clostridium sulfidigenes 113A c1
Subsystem of AGORA2 Clostridium sulfidigenes 113A c1, a genome-scale metabolic model of Clostridium sulfidigenes 113A c1, version 2.01. It holds 3 reactions and 5 genes.

1. Superoxide Dismutase, EC 1.15.1.1
   2 H+ + 2 superoxide -> Hydrogen peroxide + O2  (cytosol)
   Genes: IO99_RS09150 or IO99_RS12510

2. hydrogen peroxide reductase (thioredoxin), EC 1.11.1.7
   Hydrogen peroxide + Reduced thioredoxin -> 2 H2O + Oxidized thioredoxin  (cytosol)
   Genes: IO99_RS08480 or IO99_RS14560

3. Hydrogen-Peroxide:Hydrogen-Peroxide Oxidoreductase Ec:1.11.1.6
   2 Hydrogen peroxide -> 2 H2O + O2  (cytosol)
   Genes: IO99_RS16690

Genes: IO99_RS09150, IO99_RS12510, IO99_RS08480, IO99_RS14560, IO99_RS16690